A KEGG organism pathway
Organism: Salicibibacter kimchii (Prokaryotes > Bacteria > Bacilli > Salicibibacter)
Projected from a reference pathway through KEGG orthologs, so not all of it need apply to this organism.
Only part of this genome's gene assignments is listed here.

Genes:
* DT065_05185: phospho-N-acetylmuramoyl-pentapeptide-transferase [K01000; EC 2.7.8.13]
* alr (DT065_15925): alanine racemase [K01775; EC 5.1.1.1]
* DT065_14530: D-alanine--D-alanine ligase [K01921; EC 6.3.2.4]
* DT065_14525: UDP-N-acetylmuramoyl-tripeptide--D-alanyl-D-alanine ligase [K01929; EC 6.3.2.10]
* murG (DT065_05170): undecaprenyldiphospho-muramoylpentapeptide beta-N-acetylglucosaminyltransferase [K02563; EC 2.4.1.227]
* DT065_08775: D-alanyl-D-alanine carboxypeptidase family protein [K07260; EC 3.4.17.14]

The pathway described above: Vancomycin resistance - Salicibibacter kimchii
KEGG pathway rue01502
Class: Human Diseases > Drug resistance: antimicrobial

Vancomycin (VCM) is a glycopeptide antibiotic agent that inhibits the synthesis of peptidolgycan in the production of bacterial cell walls. It is active in most Gram-positive bacteria and acts by binding to the D-Ala-D-Ala C-terminus of pentapeptide, thus blocking the addition of subunits to the peptidoglycan backbone. The resistance to VCM was first described among enterococci in the late 1980s in Europe. Subsequently, vancomycin-resistant enteococci (VRE) have been observed in many countries. The genes encoding resistance are carried on plasmids that can tranfer themselves from cell to cell and on tranponsons that can jump from plamids to the chromosome. Up to now, at least six resistance operon types are characterized, namely VanA, VanB, VanC, VanD, VanE and VanG. The VanA and VanB operons are detected on plasmids or in the chromosome, whereas the rest are found in the chromosome. In addition, Streptomyces, which is non-pathogenic, non-glycopeptide-producing actinomycete, also shows high-level resistance to VCM. In Streptomyces, novel genes (vanK and vanJ) are characterized with no counterparts found in the resistance clusters of pathogenic bacteria. The expression of vancomycin resistance pathway is induced by the VanS-VanR two component system, and D-Ala-D-Lac or D-Ala-D-Ser dipsipeptides are formed in place of D-Ala-D-Ala dipeptide. Thus, VCM cannot bind to pentadepsipeptide[D-Lac] or pentadepsipeptide[D-Ser]. The D-Ala-D-Lac variation shows high levels of resistance to VCM, especially in VanA type, wheras the D-Ala-D-Ser variation shows low levels of resistance. The modified pepidoglycan can interact with cross-linking enzymes (PBPs), thus cell wall is successfully formed.
